Organism: Brassica napus
Source: MapMan bin assignment (PLAZA 5.0)

Subgroup 1 (8):
C03p11570, C09p55820, A09p10450, A03p10020, BNapus_Darmor_BZH_scaffold_38p01640, A10p19600, A02p06200, C09p12420

MapMan bin: Protein modification > lipidation > Cys-linked S-acylation
Identifier: 18.3.3
Parent bin: Protein modification > lipidation
Child terms with annotated genes: Protein modification > lipidation > Cys-linked S-acylation > protein S-acyltransferase (8)
